UMP biosynthesis via de novo pathway in Helicobacter pullorum MIT 98-5489

Class: Pyrimidine metabolism. Proteins placed by automatic annotation (unreviewed entries).

Sub-pathway: (S)-dihydroorotate from bicarbonate
Step 1 of 3: carbamoyl-phosphate synthase (glutamine-hydrolyzing) (EC 6.3.5.5). Genes: carA (HPMG_00838, C5EYN3)
  hydrogencarbonate + L-glutamine + 2 ATP + H2O = carbamoyl phosphate + L-glutamate + 2 ADP + phosphate + 2 H(+) [RHEA:18633]
Step 1 of 3: carbamoyl-phosphate synthase (glutamine-hydrolyzing) (EC 6.3.5.5); carbamoyl-phosphate synthase (ammonia) (EC 6.3.4.16). Genes: carB (HPMG_01478, C5F1S7)
  hydrogencarbonate + L-glutamine + 2 ATP + H2O = carbamoyl phosphate + L-glutamate + 2 ADP + phosphate + 2 H(+) [RHEA:18633]
  hydrogencarbonate + NH4(+) + 2 ATP = carbamoyl phosphate + 2 ADP + phosphate + 2 H(+) [RHEA:18029]
Step 2 of 3: aspartate carbamoyltransferase (EC 2.1.3.2). Genes: pyrB (HPMG_00445, C5EXH7)
  carbamoyl phosphate + L-aspartate = N-carbamoyl-L-aspartate + phosphate + H(+) [RHEA:20013]
Step 3 of 3: dihydroorotase (EC 3.5.2.3). Genes: pyrC (HPMG_01797, C5F246)
  (S)-dihydroorotate + H2O = N-carbamoyl-L-aspartate + H(+) [RHEA:24296]

Sub-pathway: orotate from (S)-dihydroorotate (quinone route)
Step 1 of 1: dihydroorotate dehydrogenase (quinone) (EC 1.3.5.2). Genes: pyrD (HPMG_01317, C5F0V6)
  (S)-dihydroorotate + a quinone = orotate + a quinol [RHEA:30187]

Sub-pathway: UMP from orotate
Step 1 of 2: orotate phosphoribosyltransferase (EC 2.4.2.10). Genes: pyrE (HPMG_00754, C5EZI2)
  orotidine 5'-phosphate + diphosphate = orotate + 5-phospho-alpha-D-ribose 1-diphosphate [RHEA:10380]
Step 2 of 2: orotidine-5'-phosphate decarboxylase (EC 4.1.1.23). Genes: pyrF (HPMG_01053, C5F002)
  orotidine 5'-phosphate + H(+) = UMP + CO2 [RHEA:11596]
